Purine metabolism - Apibacter sp. B2966
KEGG pathway apib00230
Organism: Apibacter sp. B2966 (Prokaryotes > Bacteria > Bacteroidota > Apibacter)
The steps and any description are KEGG's general ones. This genome's genes are matched to them by orthology.
Class: Metabolism > Nucleotide metabolism

## Guanine ribonucleotide biosynthesis, IMP => GDP,GTP (module M00050, complete in this genome)
1. IMP => Xanthosine 5'-phosphate. IMP + NAD+ + H2O <=> Xanthosine 5'-phosphate + NADH + H+ (R01130, EC 1.1.1.205). Catalysed by IMP dehydrogenase: guaB (G8C43_00110).
2. Xanthosine 5'-phosphate => GMP. ATP + Xanthosine 5'-phosphate + Ammonia <=> AMP + Diphosphate + GMP (R01230, EC 6.3.5.2). Catalysed by GMP synthase (glutamine-hydrolysing): guaA (G8C43_03500). Alternatively: ATP + Xanthosine 5'-phosphate + L-Glutamine + H2O <=> AMP + Diphosphate + GMP + L-Glutamate (R01231, EC 6.3.5.2). Catalysed by GMP synthase (glutamine-hydrolysing): guaA.
3. GMP <=> GDP. ATP + GMP <=> ADP + GDP (R00332, EC 2.7.4.8). Catalysed by guanylate kinase: gmk (G8C43_07640).
4. GDP <=> GTP. ATP + GDP <=> ADP + GTP (R00330, EC 2.7.4.6). Catalysed by nucleoside-diphosphate kinase: G8C43_04945.

## Adenine ribonucleotide biosynthesis, IMP => ADP,ATP (module M00049, complete in this genome)
1. IMP => N6-(1,2-Dicarboxyethyl)-AMP. GTP + IMP + L-Aspartate <=> GDP + Orthophosphate + N6-(1,2-Dicarboxyethyl)-AMP (R01135, EC 6.3.4.4). Catalysed by adenylosuccinate synthase: G8C43_01520.
2. N6-(1,2-Dicarboxyethyl)-AMP => AMP. N6-(1,2-Dicarboxyethyl)-AMP <=> Fumarate + AMP (R01083, EC 4.3.2.2). Catalysed by adenylosuccinate lyase: G8C43_03175.
3. AMP <=> ADP. ATP + AMP <=> 2 ADP (R00127, EC 2.7.4.3). Catalysed by adenylate kinase: G8C43_02820.
4. ADP <=> ATP. ATP + NDP <=> ADP + Nucleoside triphosphate (R00331, EC 2.7.4.6). Catalysed by nucleoside-diphosphate kinase: G8C43_04945.

## Deoxyribonucleotide biosynthesis, ADP/GDP/CDP/UDP => dATP/dGTP/dCTP/dUTP (module M00053, complete in this genome)
1. ADP => dADP. dADP + Thioredoxin disulfide + H2O <=> Thioredoxin + ADP (R02017, EC 1.17.4.1). Catalysed by ribonucleoside-diphosphate reductase alpha chain: G8C43_01040; ribonucleoside-diphosphate reductase beta chain: G8C43_01030.
2. dADP <=> dATP. ATP + dADP <=> ADP + dATP (R01137, EC 2.7.4.6). Catalysed by nucleoside-diphosphate kinase: G8C43_04945.
3. New starting compound: GDP => dGDP. dGDP + Thioredoxin disulfide + H2O <=> GDP + Thioredoxin (R02019, EC 1.17.4.1). Catalysed by ribonucleoside-diphosphate reductase alpha chain: G8C43_01040; ribonucleoside-diphosphate reductase beta chain: G8C43_01030.
4. dGDP <=> dGTP. ATP + dGDP <=> ADP + dGTP (R01857, EC 2.7.4.6). Catalysed by nucleoside-diphosphate kinase: G8C43_04945.
5. New starting compound: CDP => dCDP. dCDP + Thioredoxin disulfide + H2O <=> Thioredoxin + CDP (R02024, EC 1.17.4.1). Catalysed by ribonucleoside-diphosphate reductase alpha chain: G8C43_01040; ribonucleoside-diphosphate reductase beta chain: G8C43_01030.
6. dCDP => dCTP. ATP + dCDP <=> ADP + dCTP (R02326, EC 2.7.4.6). Catalysed by nucleoside-diphosphate kinase: G8C43_04945.
7. New starting compound: UDP => dUDP. dUDP + Thioredoxin disulfide + H2O <=> Thioredoxin + UDP (R02018, EC 1.17.4.1). Catalysed by ribonucleoside-diphosphate reductase alpha chain: G8C43_01040; ribonucleoside-diphosphate reductase beta chain: G8C43_01030.
8. dUDP => dUTP. ATP + dUDP <=> ADP + dUTP (R02331, EC 2.7.4.6). Catalysed by nucleoside-diphosphate kinase: G8C43_04945.

## Adenine ribonucleotide degradation, AMP => Urate (module M00958, partly present)
1. AMP => IMP. Reaction R00181. No gene is listed for this step.
2. IMP => Inosine. IMP + H2O <=> Inosine + Orthophosphate (R01126, EC 3.1.3.5). Catalysed by 5'-nucleotidase: G8C43_06435; 5'/3'-nucleotidase: surE (G8C43_02925).
3. From the substrate of step 1: AMP => Adenosine. AMP + H2O <=> Adenosine + Orthophosphate (R00183, EC 3.1.3.5). Catalysed by 5'-nucleotidase: G8C43_06435; 5'/3'-nucleotidase: surE.
4. Adenosine => Inosine. Adenosine + H2O <=> Inosine + Ammonia (R01560, EC 3.5.4.4). Catalysed by purine-nucleoside/S-methyl-5'-thioadenosine phosphorylase / adenosine deaminase: pgeF (G8C43_01925).
5. Inosine <=> Hypoxanthine. Inosine + Orthophosphate <=> Hypoxanthine + alpha-D-Ribose 1-phosphate (R01863, EC 2.4.2.1). Catalysed by purine-nucleoside phosphorylase: deoD (G8C43_09385); purine-nucleoside/S-methyl-5'-thioadenosine phosphorylase / adenosine deaminase: pgeF.
6. Hypoxanthine => Xanthine. Reaction R01768 or R01769. No gene is listed for this step.
7. Xanthine => Urate. Reaction R02103 or R02107. No gene is listed for this step.

## Guanine ribonucleotide degradation, GMP => Urate (module M00959, partly present)
1. GMP => Guanosine. GMP + H2O <=> Guanosine + Orthophosphate (R01227, EC 3.1.3.5). Catalysed by 5'-nucleotidase: G8C43_06435; 5'/3'-nucleotidase: surE.
2. Guanosine <=> Guanine. Guanosine + Orthophosphate <=> Guanine + alpha-D-Ribose 1-phosphate (R02147, EC 2.4.2.1). Catalysed by purine-nucleoside phosphorylase: deoD; purine-nucleoside/S-methyl-5'-thioadenosine phosphorylase / adenosine deaminase: pgeF.
3. Guanine => Xanthine. Reaction R01676. No gene is listed for this step.
4. Xanthine => Urate. Reaction R02103 or R02107. No gene is listed for this step.

## Further reactions
5'-Phosphoribosylglycinamide => 5'-Phosphoribosyl-N-formylglycinamide. 10-Formyltetrahydrofolate + 5'-Phosphoribosylglycinamide <=> Tetrahydrofolate + 5'-Phosphoribosyl-N-formylglycinamide (R04325, EC 2.1.2.2). Catalysed by phosphoribosylglycinamide formyltransferase 1: G8C43_00440.
1-(5'-Phosphoribosyl)-5-amino-4-(N-succinocarboxamide)-imidazole <=> 1-(5'-Phosphoribosyl)-5-amino-4-imidazolecarboxamide. 1-(5'-Phosphoribosyl)-5-amino-4-(N-succinocarboxamide)-imidazole <=> Fumarate + 1-(5'-Phosphoribosyl)-5-amino-4-imidazolecarboxamide (R04559, EC 4.3.2.2). Catalysed by adenylosuccinate lyase: G8C43_03175.
1-(5'-Phosphoribosyl)-5-amino-4-imidazolecarboxamide => 1-(5'-Phosphoribosyl)-5-formamido-4-imidazolecarboxamide. 10-Formyltetrahydrofolate + 1-(5'-Phosphoribosyl)-5-amino-4-imidazolecarboxamide <=> Tetrahydrofolate + 1-(5'-Phosphoribosyl)-5-formamido-4-imidazolecarboxamide (R04560, EC 2.1.2.3). Catalysed by phosphoribosylaminoimidazolecarboxamide formyltransferase / IMP cyclohydrolase: purH (G8C43_03590).
1-(5'-Phosphoribosyl)-5-formamido-4-imidazolecarboxamide <=> IMP. IMP + H2O <=> 1-(5'-Phosphoribosyl)-5-formamido-4-imidazolecarboxamide (R01127, EC 3.5.4.10). Catalysed by phosphoribosylaminoimidazolecarboxamide formyltransferase / IMP cyclohydrolase: purH.
D-Ribose 5-phosphate => 5-Phospho-alpha-D-ribose 1-diphosphate. ATP + D-Ribose 5-phosphate <=> AMP + 5-Phospho-alpha-D-ribose 1-diphosphate (R01049, EC 2.7.6.1). Catalysed by ribose-phosphate pyrophosphokinase: G8C43_09600.
1-(5'-Phosphoribosyl)-5-amino-4-imidazolecarboxamide <=> 5-Amino-4-imidazolecarboxyamide. 1-(5'-Phosphoribosyl)-5-amino-4-imidazolecarboxamide + Diphosphate <=> 5-Amino-4-imidazolecarboxyamide + 5-Phospho-alpha-D-ribose 1-diphosphate (R04378, EC 2.4.2.7). Catalysed by adenine phosphoribosyltransferase: G8C43_04305.
Hypoxanthine => IMP. IMP + Diphosphate <=> Hypoxanthine + 5-Phospho-alpha-D-ribose 1-diphosphate (R01132, EC 2.4.2.8). Catalysed by hypoxanthine phosphoribosyltransferase: hpt (G8C43_02825).
Adenine <=> Deoxyadenosine. Deoxyadenosine + Orthophosphate <=> Adenine + 2-Deoxy-D-ribose 1-phosphate (R02557, EC 2.4.2.1). Catalysed by purine-nucleoside phosphorylase: deoD.
Deoxyadenosine => dAMP. ATP + Deoxyadenosine <=> ADP + dAMP (R02089, EC 2.7.1.76). Catalysed by deoxyadenosine/deoxycytidine kinase: G8C43_01555.
dAMP <=> dADP. ATP + dAMP <=> ADP + dADP (R01547, EC 2.7.4.3). Catalysed by adenylate kinase: G8C43_02820.
dAMP <=> Deoxyadenosine. dAMP + H2O <=> Deoxyadenosine + Orthophosphate (R02088, EC 3.1.3.5). Catalysed by 5'-nucleotidase: G8C43_06435; 5'/3'-nucleotidase: surE.
Deoxyinosine <=> Hypoxanthine. Deoxyinosine + Orthophosphate <=> Hypoxanthine + 2-Deoxy-D-ribose 1-phosphate (R02748, EC 2.4.2.1). Catalysed by purine-nucleoside phosphorylase: deoD.
AMP <=> Adenine. AMP + Diphosphate <=> Adenine + 5-Phospho-alpha-D-ribose 1-diphosphate (R00190, EC 2.4.2.7). Catalysed by adenine phosphoribosyltransferase: G8C43_04305.
Adenosine <=> Adenine. Adenosine + Orthophosphate <=> Adenine + alpha-D-Ribose 1-phosphate (R01561, EC 2.4.2.1). Catalysed by purine-nucleoside phosphorylase: deoD; purine-nucleoside/S-methyl-5'-thioadenosine phosphorylase / adenosine deaminase: pgeF.
Xanthine => Xanthosine 5'-phosphate. Xanthosine 5'-phosphate + Diphosphate <=> Xanthine + 5-Phospho-alpha-D-ribose 1-diphosphate (R02142, EC 2.4.2.8). Catalysed by hypoxanthine phosphoribosyltransferase: hpt.
Xanthosine 5'-phosphate => Xanthosine. Xanthosine 5'-phosphate + H2O <=> Xanthosine + Orthophosphate (R02719, EC 3.1.3.5). Catalysed by 5'-nucleotidase: G8C43_06435; 5'/3'-nucleotidase: surE.
Xanthosine <=> Xanthine. Xanthosine + Orthophosphate <=> Xanthine + alpha-D-Ribose 1-phosphate (R02297, EC 2.4.2.1). Catalysed by purine-nucleoside phosphorylase: deoD.
ATP => 3',5'-Cyclic AMP. ATP <=> 3',5'-Cyclic AMP + Diphosphate (R00089, EC 4.6.1.1). Catalysed by adenylate cyclase: G8C43_03790.
Guanine => GMP. GMP + Diphosphate <=> Guanine + 5-Phospho-alpha-D-ribose 1-diphosphate (R01229, EC 2.4.2.8). Catalysed by hypoxanthine phosphoribosyltransferase: hpt.
dGTP => dGMP. dGTP + H2O <=> dGMP + Diphosphate (R01855, EC 3.6.1.-). Catalysed by XTP/dITP diphosphohydrolase: rdgB (G8C43_00370).
dGMP <=> Deoxyguanosine. dGMP + H2O <=> Deoxyguanosine + Orthophosphate (R01968, EC 3.1.3.5). Catalysed by 5'-nucleotidase: G8C43_06435; 5'/3'-nucleotidase: surE.
dGMP <=> dGDP. ATP + dGMP <=> ADP + dGDP (R02090, EC 2.7.4.8). Catalysed by guanylate kinase: gmk.
N6-Succino-2-amino-2'-deoxyadenylate => dZMP. N6-Succino-2-amino-2'-deoxyadenylate <=> dZMP + Fumarate (R12851, EC 4.3.2.2). Catalysed by adenylosuccinate lyase: G8C43_03175.
dZMP => dZDP. dZMP + ATP <=> dZDP + ADP (R12852, EC 2.7.4.8). Catalysed by guanylate kinase: gmk.
dZDP => dZTP. dZDP + ATP <=> dZTP + ADP (R12853, EC 2.7.4.6). Catalysed by nucleoside-diphosphate kinase: G8C43_04945.
Deoxyguanosine <=> Guanine. Deoxyguanosine + Orthophosphate <=> Guanine + 2-Deoxy-D-ribose 1-phosphate (R01969, EC 2.4.2.1). Catalysed by purine-nucleoside phosphorylase: deoD.
dGTP => Deoxyguanosine. dGTP + H2O <=> Deoxyguanosine + Triphosphate (R01856, EC 3.1.5.1). Catalysed by dGTPase: dgt (G8C43_09415).
GTP => Guanosine 3'-diphosphate 5'-triphosphate. ATP + GTP <=> AMP + Guanosine 3'-diphosphate 5'-triphosphate (R00429, EC 2.7.6.5). Catalysed by GTP diphosphokinase / guanosine-3',5'-bis(diphosphate) 3'-diphosphatase: G8C43_00025.
Guanosine 3'-diphosphate 5'-triphosphate <=> Guanosine 3',5'-bis(diphosphate). Guanosine 3'-diphosphate 5'-triphosphate + H2O <=> Guanosine 3',5'-bis(diphosphate) + Orthophosphate (R03409, EC 3.6.1.11, 3.6.1.40). Catalysed by exopolyphosphatase / guanosine-5'-triphosphate,3'-diphosphate pyrophosphatase: G8C43_02910.
Guanosine 3',5'-bis(diphosphate) <=> GDP. Guanosine 3',5'-bis(diphosphate) + H2O <=> GDP + Diphosphate (R00336, EC 3.1.7.2). Catalysed by GTP diphosphokinase / guanosine-3',5'-bis(diphosphate) 3'-diphosphatase: G8C43_00025.
GTP => 3',5'-Cyclic GMP. GTP <=> 3',5'-Cyclic GMP + Diphosphate (R00434, EC 4.6.1.1). Catalysed by adenylate cyclase: G8C43_03790.
IDP <=> ITP. ATP + IDP <=> ADP + ITP (R00722, EC 2.7.4.6). Catalysed by nucleoside-diphosphate kinase: G8C43_04945.
ITP => IMP. ITP + H2O <=> IMP + Diphosphate (R00720, EC 3.6.1.66). Catalysed by XTP/dITP diphosphohydrolase: rdgB.
alpha-D-Ribose 1-phosphate <=> D-Ribose 5-phosphate (R01057, EC 5.4.2.2). Catalysed by phosphoglucomutase: G8C43_02285.
XTP => Xanthosine 5'-phosphate. XTP + H2O <=> Xanthosine 5'-phosphate + Diphosphate (R02720, EC 3.6.1.66). Catalysed by XTP/dITP diphosphohydrolase: rdgB.
dIDP <=> dITP. ATP + dIDP <=> ADP + dITP (R03530, EC 2.7.4.6). Catalysed by nucleoside-diphosphate kinase: G8C43_04945.
dITP => 2'-Deoxyinosine 5'-phosphate. dITP + H2O <=> 2'-Deoxyinosine 5'-phosphate + Diphosphate (R03531, EC 3.6.1.66). Catalysed by XTP/dITP diphosphohydrolase: rdgB.
3'-AMP => Adenosine. 3'-AMP + H2O <=> Adenosine + Orthophosphate (R01562, EC 3.1.3.6). Catalysed by 5'/3'-nucleotidase: surE.
Guanosine 3'-phosphate => Guanosine. Guanosine 3'-phosphate + H2O <=> Guanosine + Orthophosphate (R02148, EC 3.1.3.6). Catalysed by 5'/3'-nucleotidase: surE.

## Modules complete in this genome
Adenine ribonucleotide biosynthesis, IMP => ADP,ATP (M00049)
Guanine ribonucleotide biosynthesis, IMP => GDP,GTP (M00050)
Deoxyribonucleotide biosynthesis, ADP/GDP/CDP/UDP => dATP/dGTP/dCTP/dUTP (M00053)
PRPP biosynthesis, ribose-5P => PRPP (M00005)
